Pathway: Purine metabolism - Oceanithermus profundus
KEGG pathway opr00230
Organism: Oceanithermus profundus (Prokaryotes > Bacteria > Deinococcota > Oceanithermus)
Genes are placed on KEGG's reference pathway by orthology. The organism may not use every step.
Class: Metabolism > Nucleotide metabolism

[Guanine ribonucleotide biosynthesis, IMP => GDP,GTP (module M00050, complete in this genome)]
(1) IMP => Xanthosine 5'-phosphate. IMP + NAD+ + H2O <=> Xanthosine 5'-phosphate + NADH + H+ (R01130, EC 1.1.1.205). Catalysed by IMP dehydrogenase: Ocepr_0448.
(2) Xanthosine 5'-phosphate => GMP. ATP + Xanthosine 5'-phosphate + Ammonia <=> AMP + Diphosphate + GMP (R01230, EC 6.3.5.2). Catalysed by GMP synthase (glutamine-hydrolysing): Ocepr_0424, Ocepr_0850. Alternatively: ATP + Xanthosine 5'-phosphate + L-Glutamine + H2O <=> AMP + Diphosphate + GMP + L-Glutamate (R01231, EC 6.3.5.2). Catalysed by GMP synthase (glutamine-hydrolysing): Ocepr_0424, Ocepr_0850.
(3) GMP <=> GDP. ATP + GMP <=> ADP + GDP (R00332, EC 2.7.4.8). Catalysed by guanylate kinase: Ocepr_1488.
(4) GDP <=> GTP. ATP + GDP <=> ADP + GTP (R00330, EC 2.7.4.6). Catalysed by nucleoside-diphosphate kinase: Ocepr_2116.

[Adenine ribonucleotide biosynthesis, IMP => ADP,ATP (module M00049, complete in this genome)]
(1) IMP => N6-(1,2-Dicarboxyethyl)-AMP. GTP + IMP + L-Aspartate <=> GDP + Orthophosphate + N6-(1,2-Dicarboxyethyl)-AMP (R01135, EC 6.3.4.4). Catalysed by adenylosuccinate synthase: Ocepr_0021.
(2) N6-(1,2-Dicarboxyethyl)-AMP => AMP. N6-(1,2-Dicarboxyethyl)-AMP <=> Fumarate + AMP (R01083, EC 4.3.2.2). Catalysed by adenylosuccinate lyase: Ocepr_0379.
(3) AMP <=> ADP. ATP + AMP <=> 2 ADP (R00127, EC 2.7.4.3). Catalysed by adenylate kinase: Ocepr_1607.
(4) ADP <=> ATP. ATP + NDP <=> ADP + Nucleoside triphosphate (R00331, EC 2.7.4.6). Catalysed by nucleoside-diphosphate kinase: Ocepr_2116.

[De novo purine biosynthesis, PRPP + glutamine => IMP (module M00048, partly present)]
(1) 5-Phospho-alpha-D-ribose 1-diphosphate + L-Glutamine => 5-Phosphoribosylamine. 5-Phosphoribosylamine + Diphosphate + L-Glutamate <=> L-Glutamine + 5-Phospho-alpha-D-ribose 1-diphosphate + H2O (R01072, EC 2.4.2.14). Catalysed by amidophosphoribosyltransferase: Ocepr_0688.
(2) 5-Phosphoribosylamine => 5'-Phosphoribosylglycinamide. ATP + 5-Phosphoribosylamine + Glycine <=> ADP + Orthophosphate + 5'-Phosphoribosylglycinamide (R04144, EC 6.3.4.13). Catalysed by phosphoribosylamine---glycine ligase: Ocepr_0689.
(3) 5'-Phosphoribosylglycinamide => 5'-Phosphoribosyl-N-formylglycinamide. 10-Formyltetrahydrofolate + 5'-Phosphoribosylglycinamide <=> Tetrahydrofolate + 5'-Phosphoribosyl-N-formylglycinamide (R04325, EC 2.1.2.2). Catalysed by phosphoribosylglycinamide formyltransferase 1: Ocepr_0691.
(4) 5'-Phosphoribosyl-N-formylglycinamide => 2-(Formamido)-N1-(5'-phosphoribosyl)acetamidine. ATP + 5'-Phosphoribosyl-N-formylglycinamide + L-Glutamine + H2O <=> ADP + Orthophosphate + 2-(Formamido)-N1-(5'-phosphoribosyl)acetamidine + L-Glutamate (R04463, EC 6.3.5.3). Catalysed by phosphoribosylformylglycinamidine synthase: Ocepr_0685.
(5) 2-(Formamido)-N1-(5'-phosphoribosyl)acetamidine => Aminoimidazole ribotide. ATP + 2-(Formamido)-N1-(5'-phosphoribosyl)acetamidine <=> ADP + Orthophosphate + Aminoimidazole ribotide (R04208, EC 6.3.3.1). Catalysed by phosphoribosylformylglycinamidine cyclo-ligase: Ocepr_0690.
(6) Aminoimidazole ribotide => 5-Carboxyamino-1-(5-phospho-D-ribosyl)imidazole. Reaction R07404. No gene is listed for this step.
(7) 5-Carboxyamino-1-(5-phospho-D-ribosyl)imidazole <=> 1-(5-Phospho-D-ribosyl)-5-amino-4-imidazolecarboxylate (R07405, EC 5.4.99.18). Catalysed by 5-(carboxyamino)imidazole ribonucleotide mutase: Ocepr_0687.
(8) 1-(5-Phospho-D-ribosyl)-5-amino-4-imidazolecarboxylate <=> 1-(5'-Phosphoribosyl)-5-amino-4-(N-succinocarboxamide)-imidazole. ATP + 1-(5-Phospho-D-ribosyl)-5-amino-4-imidazolecarboxylate + L-Aspartate <=> ADP + Orthophosphate + 1-(5'-Phosphoribosyl)-5-amino-4-(N-succinocarboxamide)-imidazole (R04591, EC 6.3.2.6). Catalysed by phosphoribosylaminoimidazole-succinocarboxamide synthase: Ocepr_0686.
(9) 1-(5'-Phosphoribosyl)-5-amino-4-(N-succinocarboxamide)-imidazole <=> 1-(5'-Phosphoribosyl)-5-amino-4-imidazolecarboxamide. 1-(5'-Phosphoribosyl)-5-amino-4-(N-succinocarboxamide)-imidazole <=> Fumarate + 1-(5'-Phosphoribosyl)-5-amino-4-imidazolecarboxamide (R04559, EC 4.3.2.2). Catalysed by adenylosuccinate lyase: Ocepr_0379.
(10) 1-(5'-Phosphoribosyl)-5-amino-4-imidazolecarboxamide => 1-(5'-Phosphoribosyl)-5-formamido-4-imidazolecarboxamide. 10-Formyltetrahydrofolate + 1-(5'-Phosphoribosyl)-5-amino-4-imidazolecarboxamide <=> Tetrahydrofolate + 1-(5'-Phosphoribosyl)-5-formamido-4-imidazolecarboxamide (R04560, EC 2.1.2.3). Catalysed by phosphoribosylaminoimidazolecarboxamide formyltransferase / IMP cyclohydrolase: IMP cyclohydrolase (Ocepr_0845).
(11) 1-(5'-Phosphoribosyl)-5-formamido-4-imidazolecarboxamide <=> IMP. IMP + H2O <=> 1-(5'-Phosphoribosyl)-5-formamido-4-imidazolecarboxamide (R01127, EC 3.5.4.10). Catalysed by phosphoribosylaminoimidazolecarboxamide formyltransferase / IMP cyclohydrolase: IMP cyclohydrolase.

[Deoxyribonucleotide biosynthesis, ADP/GDP/CDP/UDP => dATP/dGTP/dCTP/dUTP (module M00053, partly present)]
(1) ADP => dADP. dADP + Thioredoxin disulfide + H2O <=> Thioredoxin + ADP (R02017, EC 1.17.4.1). Catalysed by ribonucleoside-diphosphate reductase alpha chain: Ocepr_1486, Ocepr_2267.
(2) dADP <=> dATP. ATP + dADP <=> ADP + dATP (R01137, EC 2.7.4.6). Catalysed by nucleoside-diphosphate kinase: Ocepr_2116.
(3) New starting compound: GDP => dGDP. dGDP + Thioredoxin disulfide + H2O <=> GDP + Thioredoxin (R02019, EC 1.17.4.1). Catalysed by ribonucleoside-diphosphate reductase alpha chain: Ocepr_1486, Ocepr_2267.
(4) dGDP <=> dGTP. ATP + dGDP <=> ADP + dGTP (R01857, EC 2.7.4.6). Catalysed by nucleoside-diphosphate kinase: Ocepr_2116.
(5) New starting compound: CDP => dCDP. dCDP + Thioredoxin disulfide + H2O <=> Thioredoxin + CDP (R02024, EC 1.17.4.1). Catalysed by ribonucleoside-diphosphate reductase alpha chain: Ocepr_1486, Ocepr_2267.
(6) dCDP => dCTP. ATP + dCDP <=> ADP + dCTP (R02326, EC 2.7.4.6). Catalysed by nucleoside-diphosphate kinase: Ocepr_2116.
(7) New starting compound: UDP => dUDP. dUDP + Thioredoxin disulfide + H2O <=> Thioredoxin + UDP (R02018, EC 1.17.4.1). Catalysed by ribonucleoside-diphosphate reductase alpha chain: Ocepr_1486, Ocepr_2267.
(8) dUDP => dUTP. ATP + dUDP <=> ADP + dUTP (R02331, EC 2.7.4.6). Catalysed by nucleoside-diphosphate kinase: Ocepr_2116.

[Adenine ribonucleotide degradation, AMP => Urate (module M00958, partly present)]
(1) AMP => IMP. Reaction R00181. No gene is listed for this step.
(2) IMP => Inosine. IMP + H2O <=> Inosine + Orthophosphate (R01126, EC 3.1.3.5). Catalysed by 5'/3'-nucleotidase: 5'-nucleotidase (Ocepr_0137); 5'-nucleotidase / UDP-sugar diphosphatase: Ocepr_0886.
(3) From the substrate of step 1: AMP => Adenosine. AMP + H2O <=> Adenosine + Orthophosphate (R00183, EC 3.1.3.5). Catalysed by 5'/3'-nucleotidase: 5'-nucleotidase; 5'-nucleotidase / UDP-sugar diphosphatase: Ocepr_0886.
(4) Adenosine => Inosine. Adenosine + H2O <=> Inosine + Ammonia (R01560, EC 3.5.4.4). Catalysed by purine-nucleoside/S-methyl-5'-thioadenosine phosphorylase / adenosine deaminase: Ocepr_0124.
(5) Inosine <=> Hypoxanthine. Inosine + Orthophosphate <=> Hypoxanthine + alpha-D-Ribose 1-phosphate (R01863, EC 2.4.2.1). Catalysed by purine-nucleoside phosphorylase: Ocepr_0836; purine-nucleoside phosphorylase: Ocepr_0785; purine-nucleoside/S-methyl-5'-thioadenosine phosphorylase / adenosine deaminase: Ocepr_0124.
(6) Hypoxanthine => Xanthine. Reaction R01768 or R01769. No gene is listed for this step.
(7) Xanthine => Urate. Reaction R02103 or R02107. No gene is listed for this step.

[Guanine ribonucleotide degradation, GMP => Urate (module M00959, partly present)]
(1) GMP => Guanosine. GMP + H2O <=> Guanosine + Orthophosphate (R01227, EC 3.1.3.5). Catalysed by 5'/3'-nucleotidase: 5'-nucleotidase; 5'-nucleotidase / UDP-sugar diphosphatase: Ocepr_0886.
(2) Guanosine <=> Guanine. Guanosine + Orthophosphate <=> Guanine + alpha-D-Ribose 1-phosphate (R02147, EC 2.4.2.1). Catalysed by purine-nucleoside phosphorylase: Ocepr_0836; purine-nucleoside phosphorylase: Ocepr_0785; purine-nucleoside/S-methyl-5'-thioadenosine phosphorylase / adenosine deaminase: Ocepr_0124.
(3) Guanine => Xanthine. Guanine + H2O <=> Xanthine + Ammonia (R01676, EC 3.5.4.3). Catalysed by guanine deaminase: Ocepr_0908.
(4) Xanthine => Urate. Reaction R02103 or R02107. No gene is listed for this step.

[Further reactions]
D-Ribose 5-phosphate => 5-Phospho-alpha-D-ribose 1-diphosphate. ATP + D-Ribose 5-phosphate <=> AMP + 5-Phospho-alpha-D-ribose 1-diphosphate (R01049, EC 2.7.6.1). Catalysed by ribose-phosphate pyrophosphokinase: Ocepr_0613, Ocepr_1939.
Adenine => Hypoxanthine. Adenine + H2O <=> Hypoxanthine + Ammonia (R01244, EC 3.5.4.2). Catalysed by adenine deaminase: Ocepr_0670.
Hypoxanthine => IMP. IMP + Diphosphate <=> Hypoxanthine + 5-Phospho-alpha-D-ribose 1-diphosphate (R01132, EC 2.4.2.8). Catalysed by hypoxanthine phosphoribosyltransferase: Ocepr_0313.
Adenine <=> Deoxyadenosine. Deoxyadenosine + Orthophosphate <=> Adenine + 2-Deoxy-D-ribose 1-phosphate (R02557, EC 2.4.2.1). Catalysed by purine-nucleoside phosphorylase: Ocepr_0836; purine-nucleoside phosphorylase: Ocepr_0785.
Deoxyadenosine => dAMP. ATP + Deoxyadenosine <=> ADP + dAMP (R02089, EC 2.7.1.76). Catalysed by deoxyadenosine/deoxycytidine kinase: Ocepr_1558.
dAMP <=> dADP. ATP + dAMP <=> ADP + dADP (R01547, EC 2.7.4.3). Catalysed by adenylate kinase: Ocepr_1607.
dAMP <=> Deoxyadenosine. dAMP + H2O <=> Deoxyadenosine + Orthophosphate (R02088, EC 3.1.3.5). Catalysed by 5'/3'-nucleotidase: 5'-nucleotidase; 5'-nucleotidase / UDP-sugar diphosphatase: Ocepr_0886.
Deoxyinosine <=> Hypoxanthine. Deoxyinosine + Orthophosphate <=> Hypoxanthine + 2-Deoxy-D-ribose 1-phosphate (R02748, EC 2.4.2.1). Catalysed by purine-nucleoside phosphorylase: Ocepr_0836; purine-nucleoside phosphorylase: Ocepr_0785.
Adenosine <=> Adenine. Adenosine + Orthophosphate <=> Adenine + alpha-D-Ribose 1-phosphate (R01561, EC 2.4.2.1). Catalysed by purine-nucleoside phosphorylase: Ocepr_0836; purine-nucleoside phosphorylase: Ocepr_0785; purine-nucleoside/S-methyl-5'-thioadenosine phosphorylase / adenosine deaminase: Ocepr_0124.
Xanthine => Xanthosine 5'-phosphate. Xanthosine 5'-phosphate + Diphosphate <=> Xanthine + 5-Phospho-alpha-D-ribose 1-diphosphate (R02142, EC 2.4.2.8). Catalysed by hypoxanthine phosphoribosyltransferase: Ocepr_0313.
Xanthosine 5'-phosphate => Xanthosine. Xanthosine 5'-phosphate + H2O <=> Xanthosine + Orthophosphate (R02719, EC 3.1.3.5). Catalysed by 5'/3'-nucleotidase: 5'-nucleotidase; 5'-nucleotidase / UDP-sugar diphosphatase: Ocepr_0886.
Xanthosine <=> Xanthine. Xanthosine + Orthophosphate <=> Xanthine + alpha-D-Ribose 1-phosphate (R02297, EC 2.4.2.1). Catalysed by purine-nucleoside phosphorylase: Ocepr_0836; purine-nucleoside phosphorylase: Ocepr_0785.
P1,P4-Bis(5'-adenosyl)tetraphosphate => ATP. P1,P4-Bis(5'-adenosyl)tetraphosphate + H2O <=> ATP + AMP (R00184, EC 3.6.1.61). Catalysed by diadenosine hexaphosphate hydrolase (ATP-forming): Ocepr_0595.
Guanine => GMP. GMP + Diphosphate <=> Guanine + 5-Phospho-alpha-D-ribose 1-diphosphate (R01229, EC 2.4.2.8). Catalysed by hypoxanthine phosphoribosyltransferase: Ocepr_0313.
dGTP => dGMP. dGTP + H2O <=> dGMP + Diphosphate (R01855, EC 3.6.1.-). Catalysed by XTP/dITP diphosphohydrolase: Ocepr_1914.
dGMP <=> Deoxyguanosine. dGMP + H2O <=> Deoxyguanosine + Orthophosphate (R01968, EC 3.1.3.5). Catalysed by 5'/3'-nucleotidase: 5'-nucleotidase; 5'-nucleotidase / UDP-sugar diphosphatase: Ocepr_0886.
dGMP <=> dGDP. ATP + dGMP <=> ADP + dGDP (R02090, EC 2.7.4.8). Catalysed by guanylate kinase: Ocepr_1488.
N6-Succino-2-amino-2'-deoxyadenylate => dZMP. N6-Succino-2-amino-2'-deoxyadenylate <=> dZMP + Fumarate (R12851, EC 4.3.2.2). Catalysed by adenylosuccinate lyase: Ocepr_0379.
dZMP => dZDP. dZMP + ATP <=> dZDP + ADP (R12852, EC 2.7.4.8). Catalysed by guanylate kinase: Ocepr_1488.
dZDP => dZTP. dZDP + ATP <=> dZTP + ADP (R12853, EC 2.7.4.6). Catalysed by nucleoside-diphosphate kinase: Ocepr_2116.
Deoxyguanosine <=> Guanine. Deoxyguanosine + Orthophosphate <=> Guanine + 2-Deoxy-D-ribose 1-phosphate (R01969, EC 2.4.2.1). Catalysed by purine-nucleoside phosphorylase: Ocepr_0836; purine-nucleoside phosphorylase: Ocepr_0785.
dGTP => Deoxyguanosine. dGTP + H2O <=> Deoxyguanosine + Triphosphate (R01856, EC 3.1.5.1). Catalysed by dGTPase: Ocepr_1651.
GTP => Guanosine 3'-diphosphate 5'-triphosphate. ATP + GTP <=> AMP + Guanosine 3'-diphosphate 5'-triphosphate (R00429, EC 2.7.6.5). Catalysed by GTP diphosphokinase / guanosine-3',5'-bis(diphosphate) 3'-diphosphatase: Ocepr_0387.
Guanosine 3'-diphosphate 5'-triphosphate <=> Guanosine 3',5'-bis(diphosphate). Guanosine 3'-diphosphate 5'-triphosphate + H2O <=> Guanosine 3',5'-bis(diphosphate) + Orthophosphate (R03409, EC 3.6.1.11, 3.6.1.40). Catalysed by exopolyphosphatase / guanosine-5'-triphosphate,3'-diphosphate pyrophosphatase: Ocepr_1830.
Guanosine 3',5'-bis(diphosphate) <=> GDP. Guanosine 3',5'-bis(diphosphate) + H2O <=> GDP + Diphosphate (R00336, EC 3.1.7.2). Catalysed by GTP diphosphokinase / guanosine-3',5'-bis(diphosphate) 3'-diphosphatase: Ocepr_0387.
ITP => IDP. ITP + H2O <=> IDP + Orthophosphate (R00719, EC 3.6.1.73). Catalysed by inosine/xanthosine triphosphatase: Ocepr_0610.
IDP <=> ITP. ATP + IDP <=> ADP + ITP (R00722, EC 2.7.4.6). Catalysed by nucleoside-diphosphate kinase: Ocepr_2116.
ITP => IMP. ITP + H2O <=> IMP + Diphosphate (R00720, EC 3.6.1.66). Catalysed by XTP/dITP diphosphohydrolase: Ocepr_1914.
ADP-ribose => D-Ribose 5-phosphate. ADP-ribose + H2O <=> AMP + D-Ribose 5-phosphate (R01054, EC 3.6.1.13, 3.6.1.-). Catalysed by ADP-ribose diphosphatase: Ocepr_1007, Ocepr_1262.
alpha-D-Ribose 1-phosphate <=> D-Ribose 5-phosphate (R01057, EC 5.4.2.7). Catalysed by phosphopentomutase: Ocepr_2179.
XTP => Xanthosine 5'-phosphate. XTP + H2O <=> Xanthosine 5'-phosphate + Diphosphate (R02720, EC 3.6.1.66). Catalysed by XTP/dITP diphosphohydrolase: Ocepr_1914.
dIDP <=> dITP. ATP + dIDP <=> ADP + dITP (R03530, EC 2.7.4.6). Catalysed by nucleoside-diphosphate kinase: Ocepr_2116.
dITP => 2'-Deoxyinosine 5'-phosphate. dITP + H2O <=> 2'-Deoxyinosine 5'-phosphate + Diphosphate (R03531, EC 3.6.1.66). Catalysed by XTP/dITP diphosphohydrolase: Ocepr_1914.
2',3'-Cyclic AMP => 3'-AMP. 2',3'-Cyclic AMP + H2O <=> 3'-AMP (R03537, EC 3.1.4.16). Catalysed by 2',3'-cyclic-nucleotide 2'-phosphodiesterase / phosphoenolpyruvate phosphatase: Ocepr_0827.
3'-AMP => Adenosine. 3'-AMP + H2O <=> Adenosine + Orthophosphate (R01562, EC 3.1.3.6). Catalysed by 5'/3'-nucleotidase: 5'-nucleotidase.
2',3'-Cyclic GMP => Guanosine 3'-phosphate. 2',3'-Cyclic GMP + H2O <=> Guanosine 3'-phosphate (R05135, EC 3.1.4.16). Catalysed by 2',3'-cyclic-nucleotide 2'-phosphodiesterase / phosphoenolpyruvate phosphatase: Ocepr_0827.
Guanosine 3'-phosphate => Guanosine. Guanosine 3'-phosphate + H2O <=> Guanosine + Orthophosphate (R02148, EC 3.1.3.6). Catalysed by 5'/3'-nucleotidase: 5'-nucleotidase.

[Compounds on the reference map, across all species]
ATP; ADP; CO2; Ammonia; AMP; GDP; Glycine; DNA; GTP; RNA; Glyoxylate; 3'-Phosphoadenylyl sulfate; Adenosine 3',5'-bisphosphate; Sulfate; L-Glutamine; ITP; Urea; IDP; D-Ribose 5-phosphate; 5-Phospho-alpha-D-ribose 1-diphosphate; IMP; dATP; GMP; Adenine; Carbamoyl phosphate; dADP; Oxalate; Adenosine; Adenylyl sulfate; Guanine; Hypoxanthine; dGTP; HCO3-; Inosine; ADP-ribose; Deoxyguanosine; dAMP; dGDP; dGMP; Urate; Xanthine; Guanosine; Allantoate; Deoxyadenosine; 3',5'-Cyclic AMP; (S)-Ureidoglycolate; alpha-D-Ribose 1-phosphate; Xanthosine 5'-phosphate; XTP; Oxalureate; 3',5'-Cyclic GMP; Guanosine 3',5'-bis(diphosphate); P1,P4-Bis(5'-adenosyl)tetraphosphate; P1,P4-Bis(5'-guanosyl) tetraphosphate; dIDP; dITP; 3'-AMP; Oxamate; Xanthosine; (S)-Ureidoglycine; (R)(-)-Allantoin; (S)-Allantoin; 2',3'-Cyclic AMP; N-Formiminoglycine; 5-Phosphoribosylamine; Aminoimidazole ribotide; Adenosine tetraphosphate; Inosine 5'-tetraphosphate; N6-(1,2-Dicarboxyethyl)-AMP; 5'-Phosphoribosylglycinamide; 5-Amino-4-imidazolecarboxyamide; 5'-Phosphoribosyl-N-formylglycinamide; P1,P4-Bis(5'-xanthosyl) tetraphosphate; Guanosine 3'-diphosphate 5'-triphosphate; 2-(Formamido)-N1-(5'-phosphoribosyl)acetamidine; 1-(5'-Phosphoribosyl)-5-amino-4-imidazolecarboxamide; 1-(5'-Phosphoribosyl)-5-formamido-4-imidazolecarboxamide; 1-(5-Phospho-D-ribosyl)-5-amino-4-imidazolecarboxylate; 1-(5'-Phosphoribosyl)-5-amino-4-(N-succinocarboxamide)-imidazole; 5-Aminoimidazole; Deoxyinosine; Urate-3-ribonucleoside; 5-Ureido-4-imidazole carboxylate; 5-Amino-4-imidazole carboxylate; Acetyl adenylate; Guanosine 3'-phosphate; 2',3'-Cyclic GMP; Imidazolone; 2'-Deoxyinosine 5'-phosphate; P1,P3-Bis(5'-adenosyl) triphosphate; 5'-Benzoylphosphoadenosine; 5'-Butyrylphosphoinosine; 5-Hydroxyisourate; 5-Hydroxy-2-oxo-4-ureido-2,5-dihydro-1H-imidazole-5-carboxylate; 5-Carboxyamino-1-(5-phospho-D-ribosyl)imidazole; N6-Succino-2-amino-2'-deoxyadenylate; dZMP; dZDP; dZTP; 8-Hydroxyadenine; 2,8-Dihydroxyadenine

[Modules complete in this genome]
Adenine ribonucleotide biosynthesis, IMP => ADP,ATP (M00049)
Guanine ribonucleotide biosynthesis, IMP => GDP,GTP (M00050)
PRPP biosynthesis, ribose-5P => PRPP (M00005)

[Related pathways]
Pentose phosphate pathway; Arginine biosynthesis; Alanine, aspartate and glutamate metabolism; Glycine, serine and threonine metabolism; Histidine metabolism; Glyoxylate and dicarboxylate metabolism; Thiamine metabolism; Riboflavin metabolism; Folate biosynthesis
